Galactose metabolism in Dokdonella fugitiva

Class: Carbohydrate metabolism. Proteins placed by automatic annotation (unreviewed entries).

Member: UDP-glucose 4-epimerase (EC 5.1.3.2). Genes: EV148_10182 (A0A4R2IEA8), EV148_103205 (A0A4R2IF36), FHW12_001338 (A0A839F4A2), FHW12_002647 (A0A839F896)
  UDP-alpha-D-glucose = UDP-alpha-D-galactose [RHEA:22168]
